AGORA2 Stoquefichus massiliensis AP9: Plant polysaccharide degradation
Organism: Stoquefichus massiliensis AP9
4 reactions and 2 genes.

1. a-galactosidase (melibiose) (GALS3), EC 3.2.1.22
   H2O + Melibiose => D-Galactose + D-glucose  (cytosol)
   Genes: g.208018.CDS.2978

2. a-galactosidase (stachyose) (STYSGH), EC 3.2.1.22
   H2O + Stachyose <=> D-Galactose + Raffinose  (cytosol)
   Genes: g.208018.CDS.2978

3. Raffinose galactohydrolase (RAFGH), EC 3.2.1.22
   H2O + Raffinose => D-Galactose + Sucrose  (cytosol)
   Genes: g.208018.CDS.2978

4. sucrose hydrolyzing enzyme (SUCR), EC 3.2.1.26
   H2O + Sucrose => D-Fructose + D-glucose  (cytosol)
   Genes: g.208018.CDS.566